Glyoxylate cycle in Brachybacterium paraconglomeratum

Class: Carbohydrate metabolism. Proteins placed by automatic annotation (unreviewed entries).

Sub-pathway: (S)-malate from isocitrate
Step 2 of 2: malate synthase (EC 2.3.3.9). Genes: aceB (DS079_06930, A0A3R8QP73)
  glyoxylate + acetyl-CoA + H2O = (S)-malate + CoA + H(+) [RHEA:18181]
